G protein mediated signaling pathway via Galpha12/Galpha13 family
Canis lupus familiaris, Rat Genome Database Pathway Ontology annotations

Based on sequence similarity, the Galpha genes have been grouped into four classes. Exchange of GDP to GTP promoted through binding to receptors dissociates the heterotrimeric Galpa/beta/gamma complex. GTP-bound Galpha can then interact with downstream effectors. Lipid modification of Galpha regulates membrane localization and interactions with specific effectors.

Identifier: PW:0000230
Parent terms: is a heterotrimeric G protein mediated signaling pathway
Evidence codes: ISO sequence orthology

Genes annotated directly (6):
- CASR (calcium sensing receptor): ISO PMID:22192592
- GNA13 (G protein subunit alpha 13): ISO PMID:9092554
- RGS12 (regulator of G protein signaling 12): ISO PMID:12239094
- GNG3 (G protein subunit gamma 3): ISO PMID:9092554
- AGTR1 (angiotensin II receptor type 1): ISO PMID:9092554
- GNB1 (G protein subunit beta 1): ISO PMID:9092554
